Exchange/demand reaction in Proteus vulgaris NCTC13145
Subsystem of AGORA2 Proteus vulgaris NCTC13145, a genome-scale metabolic model of Proteus vulgaris NCTC13145, version 2.01. It holds 148 reactions and 112 genes.
Reactions are grouped by the subsystem they have in other AGORA2 strains.

reaction | equation | compartment | EC | gene rule | PMID
DM_atp_c_: Demand for ATP, Cytosolic | ATP + H2O => ADP + H+ + phosphate | cytoplasm | - | - | -
dreplication: DNA replication | => DNA replication | cytoplasm | - | Proteus_vulgaris_NCTC13145__.RAST.CDS.2602 and (Proteus_vulgaris_NCTC13145__.RAST.CDS.1347 or Proteus_vulgaris_NCTC13145__.RAST.CDS.3259) and Proteus_vulgaris_NCTC13145__.RAST.CDS.492 and unknown gene and Proteus_vulgaris_NCTC13145__.RAST.CDS.1085 and (Proteus_vulgaris_NCTC13145__.RAST.CDS.1976 or Proteus_vulgaris_NCTC13145__.RAST.CDS.1975) and unknown gene and (Proteus_vulgaris_NCTC13145__.RAST.CDS.1741 or Proteus_vulgaris_NCTC13145__.RAST.CDS.1740) and (Proteus_vulgaris_NCTC13145__.RAST.CDS.3898 or Proteus_vulgaris_NCTC13145__.RAST.CDS.3897 or Proteus_vulgaris_NCTC13145__.RAST.CDS.3899) and unknown genes and Proteus_vulgaris_NCTC13145__.RAST.CDS.1850 and (Proteus_vulgaris_NCTC13145__.RAST.CDS.1058 or Proteus_vulgaris_NCTC13145__.RAST.CDS.1057) and unknown gene and (Proteus_vulgaris_NCTC13145__.RAST.CDS.1060 or Proteus_vulgaris_NCTC13145__.RAST.CDS.1061 or Proteus_vulgaris_NCTC13145__.RAST.CDS.1059) and Proteus_vulgaris_NCTC13145__.RAST.CDS.1738 and (Proteus_vulgaris_NCTC13145__.RAST.CDS.965 or Proteus_vulgaris_NCTC13145__.RAST.CDS.964) and unknown gene and (Proteus_vulgaris_NCTC13145__.RAST.CDS.3133 or Proteus_vulgaris_NCTC13145__.RAST.CDS.3134) and Proteus_vulgaris_NCTC13145__.RAST.CDS.2951 and Proteus_vulgaris_NCTC13145__.RAST.CDS.130 and unknown gene and (Proteus_vulgaris_NCTC13145__.RAST.CDS.1737 or Proteus_vulgaris_NCTC13145__.RAST.CDS.3396) | -
pbiosynthesis: Protein biosynthesis | => Protein biosynthesis | cytoplasm | - | unknown gene and Proteus_vulgaris_NCTC13145__.RAST.CDS.1910 and Proteus_vulgaris_NCTC13145__.RAST.CDS.2878 and Proteus_vulgaris_NCTC13145__.RAST.CDS.2953 and unknown gene and Proteus_vulgaris_NCTC13145__.RAST.CDS.1891 and Proteus_vulgaris_NCTC13145__.RAST.CDS.487 and Proteus_vulgaris_NCTC13145__.RAST.CDS.411 and Proteus_vulgaris_NCTC13145__.RAST.CDS.1084 and Proteus_vulgaris_NCTC13145__.RAST.CDS.1651 and Proteus_vulgaris_NCTC13145__.RAST.CDS.647 and Proteus_vulgaris_NCTC13145__.RAST.CDS.1469 and (Proteus_vulgaris_NCTC13145__.RAST.CDS.1851 or Proteus_vulgaris_NCTC13145__.RAST.CDS.2016) and Proteus_vulgaris_NCTC13145__.RAST.CDS.2052 and Proteus_vulgaris_NCTC13145__.RAST.CDS.1899 and Proteus_vulgaris_NCTC13145__.RAST.CDS.314 and Proteus_vulgaris_NCTC13145__.RAST.CDS.1909 and Proteus_vulgaris_NCTC13145__.RAST.CDS.1392 and Proteus_vulgaris_NCTC13145__.RAST.CDS.4043 and Proteus_vulgaris_NCTC13145__.RAST.CDS.2013 and Proteus_vulgaris_NCTC13145__.RAST.CDS.1399 and Proteus_vulgaris_NCTC13145__.RAST.CDS.961 and Proteus_vulgaris_NCTC13145__.RAST.CDS.2010 and Proteus_vulgaris_NCTC13145__.RAST.CDS.2012 and Proteus_vulgaris_NCTC13145__.RAST.CDS.1893 and Proteus_vulgaris_NCTC13145__.RAST.CDS.840 and Proteus_vulgaris_NCTC13145__.RAST.CDS.2371 and Proteus_vulgaris_NCTC13145__.RAST.CDS.1892 and Proteus_vulgaris_NCTC13145__.RAST.CDS.2111 and Proteus_vulgaris_NCTC13145__.RAST.CDS.1896 and Proteus_vulgaris_NCTC13145__.RAST.CDS.2888 and Proteus_vulgaris_NCTC13145__.RAST.CDS.1906 and Proteus_vulgaris_NCTC13145__.RAST.CDS.1888 and Proteus_vulgaris_NCTC13145__.RAST.CDS.1901 and Proteus_vulgaris_NCTC13145__.RAST.CDS.2372 and Proteus_vulgaris_NCTC13145__.RAST.CDS.4041 and Proteus_vulgaris_NCTC13145__.RAST.CDS.1889 and Proteus_vulgaris_NCTC13145__.RAST.CDS.1894 and Proteus_vulgaris_NCTC13145__.RAST.CDS.1903 and Proteus_vulgaris_NCTC13145__.RAST.CDS.2467 and Proteus_vulgaris_NCTC13145__.RAST.CDS.1887 and unknown gene and Proteus_vulgaris_NCTC13145__.RAST.CDS.1905 and Proteus_vulgaris_NCTC13145__.RAST.CDS.1400 and Proteus_vulgaris_NCTC13145__.RAST.CDS.517 and Proteus_vulgaris_NCTC13145__.RAST.CDS.1735 and Proteus_vulgaris_NCTC13145__.RAST.CDS.2051 and Proteus_vulgaris_NCTC13145__.RAST.CDS.2017 and (Proteus_vulgaris_NCTC13145__.RAST.CDS.4046 or Proteus_vulgaris_NCTC13145__.RAST.CDS.4045) and Proteus_vulgaris_NCTC13145__.RAST.CDS.2465 and Proteus_vulgaris_NCTC13145__.RAST.CDS.140 and Proteus_vulgaris_NCTC13145__.RAST.CDS.1890 and Proteus_vulgaris_NCTC13145__.RAST.CDS.3639 and Proteus_vulgaris_NCTC13145__.RAST.CDS.1904 and Proteus_vulgaris_NCTC13145__.RAST.CDS.1908 and Proteus_vulgaris_NCTC13145__.RAST.CDS.1391 and Proteus_vulgaris_NCTC13145__.RAST.CDS.3628 and Proteus_vulgaris_NCTC13145__.RAST.CDS.4042 and unknown gene and Proteus_vulgaris_NCTC13145__.RAST.CDS.2891 and Proteus_vulgaris_NCTC13145__.RAST.CDS.982 and Proteus_vulgaris_NCTC13145__.RAST.CDS.1886 and Proteus_vulgaris_NCTC13145__.RAST.CDS.1898 and Proteus_vulgaris_NCTC13145__.RAST.CDS.1912 and Proteus_vulgaris_NCTC13145__.RAST.CDS.1780 and Proteus_vulgaris_NCTC13145__.RAST.CDS.1781 and Proteus_vulgaris_NCTC13145__.RAST.CDS.1900 and Proteus_vulgaris_NCTC13145__.RAST.CDS.1895 and Proteus_vulgaris_NCTC13145__.RAST.CDS.1918 and Proteus_vulgaris_NCTC13145__.RAST.CDS.1393 and Proteus_vulgaris_NCTC13145__.RAST.CDS.352 and Proteus_vulgaris_NCTC13145__.RAST.CDS.1897 and Proteus_vulgaris_NCTC13145__.RAST.CDS.1902 and unknown gene and Proteus_vulgaris_NCTC13145__.RAST.CDS.3967 and Proteus_vulgaris_NCTC13145__.RAST.CDS.2069 and Proteus_vulgaris_NCTC13145__.RAST.CDS.1470 | -
rtranscription: RNA transcription | => RNA transcription | cytoplasm | - | Proteus_vulgaris_NCTC13145__.RAST.CDS.564 and unknown genes and Proteus_vulgaris_NCTC13145__.RAST.CDS.3053 and Proteus_vulgaris_NCTC13145__.RAST.CDS.2890 and Proteus_vulgaris_NCTC13145__.RAST.CDS.1389 and Proteus_vulgaris_NCTC13145__.RAST.CDS.1086 and unknown gene and Proteus_vulgaris_NCTC13145__.RAST.CDS.1390 and (Proteus_vulgaris_NCTC13145__.RAST.CDS.2064 or Proteus_vulgaris_NCTC13145__.RAST.CDS.2065) and Proteus_vulgaris_NCTC13145__.RAST.CDS.1911 and Proteus_vulgaris_NCTC13145__.RAST.CDS.1734 and Proteus_vulgaris_NCTC13145__.RAST.CDS.1080 | -
Boundary reactions, cytoplasm, leaves the system: 2-(Hydroxymethyl)phenol; 4-Hydroxy-benzyl alcohol; 5-deoxyribose; Hydroquinone.
Boundary reactions, cytoplasm, both ways: 4,5-dihydroxy-2,3-pentanedione; Produced biomass.
Boundary reactions, extracellular, both ways: meso-2,6-Diaminoheptanedioate; 4-Aminobutanoate; Acetate; Acetaldehyde; N-acetyl-D-glucosamine; Adenosine; Adenosylcobalamin; 2-Oxoglutarate; D-alanine; L-alanyl-L-aspartate; L-alanyl-L-glutamine; L-alanyl-L-glutamate; L-alanylglycine; L-alanyl-L-histidine; L-alanyl-L-leucine; L-alanyl-L-threonine; Arbutin; L-arginine; arsenite; arsenate; L-aspartate; (R)-3-hydroxybutyrate; calcium(2+); Cob(I)alamin; Cob(II)alamin; Cadmium; L-cysteinylglycine; Choline; Citrate; Chloride; Carbon dioxide; Co2+; L-Carnitine; cytosine; crotonobetaine; Cu2+; Cyanate; Cytidine; 2-deoxyadenosine; Deoxycytidine; Deoxyguanosine; Deoxyinosine; 2-deoxy-D-ribose; Deoxyuridine; Ethanol; Fe2+; Fe3+; Formate; D-Fructose; Fumarate; D-Galactose; galactitol; D-Glucosamine; gamma-butyrobetaine; glycolaldehyde; D-glucose; L-glutamate; Glycine; Glycyl-L-asparagine; Glycyl-L-aspartate; glycine betaine; Glycerol; Glycerol 3-phosphate; Gly-Cys; Glycyl-L-glutamine; Glycyl-L-glutamate; Glycylleucine; Glycyl-L-methionine; Glycylphenylalanine; Glycylproline; Glycyl-L-tyrosine; Guanosine; proton; Water; Hydrogen sulfide; Hexadecanoate (n-C16:0); Hg2+; Hypoxanthine; L-isoleucine; Indole; Inosine; potassium; D-lactate; L-lactate; L-leucine; L-lysine; L-malate; Maltose; D-Mannose; D-Methionine; L-methionine; L-methionyl-L-alanine; L-methionine-R-sulfoxide; L-Methionine Sulfoxide; magnesium; Mn2+; D-Mannitol; Sodium; Ammonium; NMN; Nitrite; Nitrate; O2; octadecanoate (n-C18:0); Ornithine; Lead; L-phenylalanine; Protoheme; hydrogenphosphate; (R)-Pantothenate; Diphosphate; Phenylpropanoate; L-proline; Putrescine; D-ribose; Salicin; D-glucitol; D-serine; L-serine; Siroheme; sulfate; Spermidine; Succinate; Sucrose; Thiamin; Thymidine; Trehalose; L-tryptophan; thiosulfate(2-); tetradecanoate (n-C14:0); L-tyrosine; uracil; Uridine; L-valine; Xanthine; xanthosine; aldehydo-D-xylose; Zinc.